EMBL GEMs Micromonospora rosaria DSM 803: Glutamate metabolism
Organism: Micromonospora rosaria DSM 803
4 reactions and 6 genes.
The model file names no subsystems; reactions are grouped by the subsystem or pathway that their identifiers have in BiGG, VMH, KEGG or MetaCyc, so a group may be only a fragment of its pathway.

reaction | equation | compartment | EC | gene rule | PMID
GLNS: Glutamine synthetase | ATP + L-Glutamate + Ammonium => ADP + L-Glutamine + H+ + Phosphate | cytosol | 6.3.1.2 | WP_067371975.1 or WP_083978135.1 | -
GLUSy: Glutamate synthase (NADPH) | 2-Oxoglutarate + L-Glutamine + H+ + NADPH => 2 L-Glutamate + NADP+ | cytosol | 1.4.1.13 | WP_067369889.1 and WP_067369891.1 | -
GLUDxi: Glutamate dehydrogenase  NAD | L-Glutamate + H2O + NAD+ => 2-Oxoglutarate + H+ + NADH + Ammonium | cytosol | 1.4.1.4 | WP_067362409.1 | -
GLUDy: Glutamate dehydrogenase (NADP) | L-Glutamate + H2O + NADP+ <=> 2-Oxoglutarate + H+ + NADPH + Ammonium | cytosol | 1.4.1.4 | WP_067372165.1 | -